Organism: Asanoa ishikariensis. Proteins placed by automatic annotation (unreviewed entries).

Sub-pathway: phenylpyruvate from prephenate
Step 1 of 1: prephenate dehydratase (EC 4.2.1.51). Genes: pheA (SAMN05421684_0203, A0A1H3KL05)
  prephenate + H(+) = 3-phenylpyruvate + CO2 + H2O [RHEA:21648]

Pathway: L-phenylalanine biosynthesis (amino-acid biosynthesis) in Asanoa ishikariensis.
